EMBL GEMs Rufibacter roseus CCM 8621: Anaplerotic Reactions
Organism: Rufibacter roseus CCM 8621
5 reactions and 6 genes.
The model file names no subsystems; reactions are grouped by the subsystem or pathway that their identifiers have in BiGG, VMH, KEGG or MetaCyc, so a group may be only a fragment of its pathway.

1. Malic enzyme (NADP) (ME2), EC 1.1.1.40
   L-Malate + NADP+ → CO2 + NADPH + Pyruvate  (cytosol)
   Genes: WP_066624889.1

2. Inorganic diphosphatase (PPA), EC 3.6.1.1
   H2O + Diphosphate → H+ + 2 Phosphate  (cytosol)
   Genes: WP_066617902.1 or WP_066619008.1 or WP_066622669.1

3. Inorganic triphosphatase (PPA2), EC 3.6.1.25
   H2O + Inorganic triphosphate → H+ + Phosphate + Diphosphate  (cytosol)
   Genes: WP_066617902.1 or WP_066619008.1

4. Phosphoenolpyruvate carboxylase (PPC), EC 4.1.1.31
   CO2 + H2O + Phosphoenolpyruvate → H+ + Oxaloacetate + Phosphate  (cytosol)
   Genes: WP_066624005.1

5. Phosphoenolpyruvate carboxykinase (PPCK), EC 4.1.1.49
   ATP + Oxaloacetate → ADP + CO2 + Phosphoenolpyruvate  (cytosol)
   Genes: WP_066621060.1